# Fluorobenzoate degradation - Yersinia alsatica
KEGG pathway yas00364
Organism: Yersinia alsatica (Prokaryotes > Bacteria > Enterobacteria > Yersinia)
Genes are placed on KEGG's reference pathway by orthology. The organism may not use every step.
Class: Metabolism > Xenobiotics biodegradation and metabolism

[Reactions]
5-Fluoromuconolactone => 2-Maleylacetate. 5-Fluoromuconolactone + H2O <=> 2-Maleylacetate + Hydrofluoric acid (R08120, EC 3.1.1.45). Catalysed by carboxymethylenebutenolidase: N0H69_20660.
4-Fluoromuconolactone => 2-Maleylacetate. 4-Fluoromuconolactone + H2O <=> 2-Maleylacetate + Hydrofluoric acid (R08121, EC 3.1.1.45). Catalysed by carboxymethylenebutenolidase: N0H69_20660.
